A KEGG organism pathway
Organism: Idiomarina loihiensis GSL 199 (Prokaryotes > Bacteria > other Gammaproteobacteria > Idiomarina)
The steps and any description are KEGG's general ones. This genome's genes are matched to them by orthology.

Reactions
  di-trans,poly-cis-Undecaprenyl diphosphate => di-trans,poly-cis-Undecaprenyl phosphate. di-trans,poly-cis-Undecaprenyl diphosphate + H2O <=> di-trans,poly-cis-Undecaprenyl phosphate + Orthophosphate (R05627, EC 3.6.1.27). Catalysed by undecaprenyl-diphosphatase: K734_07220; undecaprenyl-diphosphatase: K734_09025.
  UDP-N-acetyl-alpha-D-glucosamine => UDP-2-acetamido-4-dehydro-2,6-dideoxyglucose. UDP-N-acetyl-alpha-D-glucosamine <=> UDP-2-acetamido-4-dehydro-2,6-dideoxyglucose + H2O (R10266, EC 4.2.1.135). Catalysed by UDP-N-acetylglucosamine 4,6-dehydratase: K734_02850.
  UDP-D-glucose + 1,2-Diacyl-sn-glycerol => alpha-Glc-DAG. UDP-D-glucose + 1,2-Diacyl-sn-glycerol <=> UDP + alpha-Glc-DAG (R12902, EC 2.4.1.337). Catalysed by 1,2-diacylglycerol 3-alpha-glucosyltransferase: K734_00600.

The pathway described above: Teichoic acid biosynthesis - Idiomarina loihiensis GSL 199
KEGG pathway ili00552
Class: Metabolism > Glycan biosynthesis and metabolism
